Pentose and glucuronate interconversions in Sutterella megalosphaeroides
Subsystem of 2259134.3 (emmamglass/ProbioticsAndWomensHealth), a genome-scale metabolic model of Sutterella megalosphaeroides. It holds 4 reactions and 5 genes.
The model file names no subsystems; reactions are grouped by the subsystem or pathway that their identifiers have in BiGG, VMH, KEGG or MetaCyc, so a group may be only a fragment of its pathway.
Gene identifiers with a prefix, such as cva:CVAR_1683, appear to be sequence matches in KEGG and can belong to other species.

1. Xylulokinase, EC 2.7.1.17
   D-Lyxulose + ATP <=> ADP + H+ + D-Xylulose5-phosphate  (cytosol)
   Genes: cva:CVAR_1683 or sutt:SUTMEG_17640

2. GALU, EC 2.7.7.9
   UTP + Glucose-1-phosphate <=> UDP-glucose + PPi  (cytosol)
   Genes: sutt:SUTMEG_00530

3. D-Altronate:NAD+ 3-oxidoreductase, EC 1.1.1.58
   D-Altronate + NAD <=> D-Tagaturonate + NADH + H+  (cytosol)
   Genes: sbu:SpiBuddy_3010

4. 2,5-dioxopentanoate:NADP+ 5-oxidoreductase, EC 1.2.1.26, 1.2.1.3
   2,5-Dioxopentanoate + H2O + NADP <=> NADPH + 2-Oxoglutarate + 2 H+  (cytosol)
   Genes: sutt:SUTMEG_12740